A KEGG organism pathway
Organism: Brevibacterium aurantiacum (Prokaryotes > Bacteria > Actinomycetota > Brevibacterium)
The steps and any description are KEGG's general ones. This genome's genes are matched to them by orthology.

Genes
BLSMQ_2085: Bacterial proteasome-activating AAA-ATPase (PAN) [K13527]
BLSMQ_2080: Proteasome subunit alpha, bacterial [K03432; EC 3.4.25.1]
BLSMQ_2081: Proteasome subunit beta, bacterial [K03433; EC 3.4.25.1]

Name of this pathway: Proteasome - Brevibacterium aurantiacum
KEGG pathway blin03050
Class: Genetic Information Processing > Folding, sorting and degradation

The proteasome is a protein-destroying apparatus involved in many essential cellular functions, such as regulation of cell cycle, cell differentiation, signal transduction pathways, antigen processing for appropriate immune responses, stress signaling, inflammatory responses, and apoptosis. It is capable of degrading a variety of cellular proteins in a rapid and timely fashion and most substrate proteins are modified by ubiquitin before their degradation by the proteasome. The proteasome is a large protein complex consisting of a proteolytic core called the 20S particle and ancillary factors that regulate its activity in various ways. The most common form is the 26S proteasome containing one 20S core particle and two 19S regulatory particles that enable the proteasome to degrade ubiquitinated proteins by an ATP-dependent mechanism. Another form is the immunoproteasome containing two 11S regulatory particles, PA28 alpha and PA28 beta, which are induced by interferon gamma under the conditions of intensified immune response. Other regulatory particles include PA28 gamma and PA200. Although PA28 gamma also belongs to a family of activators of the 20S proteasome, it is localized within the nucleus and forms a homoheptamer. PA28 gamma has been implicated in the regulation of cell cycle progression and apoptosis. PA200 has been identified as a large nuclear protein that stimulates proteasomal hydrolysis of peptides.
